Organism: Trifolium subterraneum. Proteins placed by automatic annotation (unreviewed entries).

Member: deoxyhypusine monooxygenase (EC 1.14.99.29). Genes: TSUD_334550 (A0A2Z6LUK5)
  [eIF5A protein]-deoxyhypusine + AH2 + O2 = [eIF5A protein]-hypusine + A + H2O [RHEA:14101]

Pathway: eIF5A hypusination (protein modification) in Trifolium subterraneum.
